oxidized GTP and dGTP detoxification

Organism: Solanum pennellii
Source: SpennelliiCyc enzyme list, placed on PMN pathways by enzyme name (computationally predicted pathway/genome database)

Reactions in order:
1. GTP + 2 hydroxyl radical => 8-oxo-GTP + H2O (RXN-11409; spontaneous)
2. 8-oxo-GTP + H2O => H+ + 8-oxo-GMP + diphosphate (EC 3.6.1.55; RXN-11397)
   no enzyme is linked to this step in the database
3. dGTP + 2 hydroxyl radical => 8-oxo-dGTP + H2O (RXN-11410; spontaneous)
4. 8-oxo-dGTP + H2O => H+ + 8-oxo-dGMP + diphosphate (EC 3.6.1.55; RXN-11396)
   enzyme: 8-oxo-dGTP diphosphatase, encoded by Sopen03g007670, Sopen05g005830

Genes (2): Sopen03g007670, Sopen05g005830

Identifier: PWY-6502
Synonyms: oxidized GTP and dGTP detoxification I; oxidized guanosine triphosphate and deoxyguanosine triphosphate detoxification I; 8-oxo-7,8-dihydro-guanosine-triphosphate and 8-oxo-7,8-dihydro-deoxyguanosine-triphosphate I
Pathway class: Metabolic Clusters; 8-oxo-GTP and 8-oxo-dGTP Detoxification
Evidence in the reference record: experimental

Summary (from the reference record of this pathway):
General background Maintenance of genomic and transcriptomic integrity is a vital goal of all organisms. Cells are often subjected to reactive oxygen species (ROS), such as hydroxyl radical, that can arise from due to oxidative stress, ionizing radiation, and certain aspects of normal cellular metabolism. These ROS can modify nucletide bases and cause problems during DNA replication and RNA transcription. This damage can occur on free nucleotides or in the context of DNA or RNA macromolecules. Organisms have evolved several strategies for trying to combat the damage that can be caused by oxidative stress, including this pathway that is involved in eliminating a source of potentially mutagenic nucleotides before they can be used for DNA replication or mRNA transcription. Oxidation of the free GTP and dGTP can occur spontaneously in cells when a hydroxyl radical attacks the C8 position of the purine base guanine [PMID 16863995]. If the 8-oxo-7,8-dihydro-2'-dGTP is incorporated into DNA, it can mispair with a C or an A and lead to G:C ->T:A or A:T -> C:G transversions respectively, although the A:T to C:G transversion seems to be more common in vivo ([PMID 1309939]). Similarly, an 8-oxo-7,8-dihydro-2'-GTP can be incorrectly incorporated opposite an adenosine residue during RNA transcription [PMID 17804481]. To prevent these errors, a Nudix hydrolase acts to remove a pyrophophate group from the oxidized nucelotides, thus, rendering them incompetent for incorporation into DNA or RNA. It is important to note that there is evidence from humans that 8-oxo-7,8-dihydro-2'-dGMP cannot be re-phosphorylated by the guanylate kinase enzyme [PMID 7819228]. Oxidized (d)GTP appears to be a potentially major source of genetic lesions. Both mutant E.coli and eukaryotes show marked increases in DNA and RNA errors when this pathway is blocked. And the errors caused by the failure of this pathway may be linked to cancer and other DNA-damage related diseases [PMID 1309939, 17804481]. About this pathway The ROS-induced steps shown in this pathway occur spontaneously. The subsequent de-toxification of the damaged free nucleotides is carried out by the members of the Nudix family of hydrolases. MutT from E.coli was the first characterized protein shown to have this protective pyrophosphatase activity [PMID 9311918]. Homologs of this protein have been functionally characterized in species as distantly related as humans [PMID 1332067], the yeast S. cerevisiae [PMID 15475388], and Arabidopsis plants [PMID 15878881, 17804481] suggesting that this is a widely conserved pathway for preventing genomic and transcriptomic errors in the presence of ROS. In humans, 8-oxo-dGMP is further degraded to 8-oxo-deoxyguanosine which can exit through the cell membrane, and end up in the urine where it is used as a diagnostic measurement of oxidative stress [PMID 7819228]. It is unclear what downstream steps are used to remove or recycle 8-oxo-GMP or 8-oxo-dGMP in other organisms.
